Gdpd4
Organism: Mus musculus (translated from human by orthology)
Identifier: Q3TT99
Protein name: Glycerophosphodiester phosphodiesterase 6

Regulation collected from pathway and interaction resources:
1. Ar (Androgen receptor) regulates transcription of Gdpd4 [HTRIdb; PMID 20610535]
2. Foxp3 (Forkhead box protein P3) regulates transcription of Gdpd4 [HTRIdb; PMID 20554955]